Ca-dependent events

Organism: Sus scrofa
Source: Reactome R-SSC-111996

Inferred computationally, by protein orthology, from the curated human pathway; names of forms and residue numbers follow that pathway's proteins.

Evidence (PubMed): 17697045, 18083096, 11162741, 16076488

Parent pathway: PLC beta mediated events
Child pathways:
- CaM pathway
- phospho-PLA2 pathway

Participating genes (sub-pathways included) (23): ADCY1, ADCY3, ADCY4, ADCY5, ADCY6, ADCY7, ADCY8, ADCY9, F1S0T0, GRK2, MAPK1, PDE1A, PDE1B, PDE1C, PLA2G4A, PRKACA, PRKAR1A, PRKAR1B, PRKAR2A, PRKAR2B, PRKCA, PRKCD, PRKCG